A KEGG organism pathway
Organism: Candidatus Nanopelagicus limnae (Prokaryotes > Bacteria > Actinomycetota > Nanopelagicus)
Genes are placed on KEGG's reference pathway by orthology. The organism may not use every step.

Reactions:
Dolichyl phosphate D-mannose + [Protein]-L-serine <=> Dolichyl phosphate + G13027 (R07620, EC 2.4.1.109). Catalysed by dolichyl-phosphate-mannose-protein mannosyltransferase: B1s21122_05570.

The pathway described above: Other types of O-glycan biosynthesis - Candidatus Nanopelagicus limnae
KEGG pathway abam00514
Class: Metabolism > Glycan biosynthesis and metabolism

O-linked glycosylation is the attachment of monosaccharides to the hydroxyl groups of amino acids, mostly serine and threonine, and is found in eukaryotes, archaea and bacteria. O-glycans exhibit diverse types of modifications where the innermost monosaccharide is N-acetylgalactosamine (map00512), mannose in mammals (map00515), and others (this map) including N-acetylglucosamine, fucose, glucose, galactose, mannose in yeast and arabinose in plants.
